A KEGG organism pathway
Organism: Streptomyces cinnabarinus (Prokaryotes > Bacteria > Actinomycetota > Streptomyces)
The steps and any description are KEGG's general ones. This genome's genes are matched to them by orthology.

## Reactions
  3-O-alpha-Mycarosylerythronolide B => Erythromycin D. dTDP-D-desosamine + 3-O-alpha-Mycarosylerythronolide B <=> Erythromycin D + dTDP (R05531, EC 2.4.1.278). Catalysed by 3-alpha-mycarosylerythronolide B desosaminyl transferase: STRCI_006233.

This pathway is Biosynthesis of 12-, 14- and 16-membered macrolides - Streptomyces cinnabarinus.
KEGG pathway scir00522
Class: Metabolism > Metabolism of terpenoids and polyketides
